# Tryptophan metabolism - Candidatus Thiothrix sulfatifontis
KEGG pathway tsj00380
Organism: Candidatus Thiothrix sulfatifontis (Prokaryotes > Bacteria > other Gammaproteobacteria > Thiothrix)
The steps and any description are KEGG's general ones. This genome's genes are matched to them by orthology.
Only part of this genome's gene assignments is listed here.
Class: Metabolism > Amino acid metabolism

Reactions:
3-Hydroxyanthranilate => Cinnavalininate. 2 3-Hydroxyanthranilate + 4 Oxygen <=> Cinnavalininate + 2 Superoxide + 2 Hydrogen peroxide + 2 H+ (R02670, EC 1.11.1.21). Catalysed by catalase-peroxidase: katG (L3K52_09360).
2-Oxoadipate => Glutaryl-CoA. 2-Oxoadipate + CoA + NAD+ <=> Glutaryl-CoA + CO2 + NADH + H+ (R01933, EC 1.2.1.-). Catalysed by dihydrolipoyl dehydrogenase: lpdA (L3K52_10195), lpdA (L3K52_14975); 2-oxoglutarate dehydrogenase E2 component (dihydrolipoamide succinyltransferase): odhB (L3K52_10190).
